Path2Models BMID000000142606: Propanoate metabolism
Organism: Candidatus Nitrosopumilus sp. AR2
8 reactions and 9 genes.
The model assigns no subsystems; reactions are grouped by the KEGG pathway of their KEGG reaction, so a group may be only a fragment of its pathway. Arrows are two-way because the pipeline did not curate directions.

1. Acetyl-CoA:acetyl-CoA C-acetyltransferase (MNXR341_i), EC 2.3.1.16, 2.3.1.9
   CoA + acetoacetyl-CoA(4-) <=> 2 acetyl-CoA(4-)  (intracellular)
   Genes: NSED_RS08925 [NSED_08890]

2. Acetyl-CoA:carbon-dioxide ligase (ADP-forming) (MNXR358_i), EC 6.4.1.2
   H(+) + malonyl-CoA(5-) + ADP + phosphate <=> acetyl-CoA(4-) + ATP + bicarbonate  (intracellular)
   Genes: NSED_RS01280 [NSED_01265]

3. Propionyladenylate:CoA propionyltransferase (MNXR5630_i), EC 6.2.1.1, 6.2.1.17
   H(+) + AMP + propionyl-CoA(4-) <=> CoA + propanoyl-AMP(1-)  (intracellular)
   Genes: acs [NSED_03630] or NSED_RS04890 [NSED_04840]

4. ATP:propanoate adenylyltransferase (MNXR5887_i), EC 2.8.3.1, 6.2.1.1, 6.2.1.17
   H(+) + ATP + propionate <=> diphosphate(3-) + propanoyl-AMP(1-)  (intracellular)
   Genes: acs [NSED_03630] or NSED_RS04890 [NSED_04840]

5. Succinate:CoA ligase (ADP-forming) (MNXR4958_i), EC 6.2.1.4, 6.2.1.5
   ADP + phosphate + succinyl-CoA(5-) <=> CoA + succinate(2-) + ATP  (intracellular)
   Genes: NSED_RS06570 [NSED_06505] or NSED_RS06575 [NSED_06510]

6. Succinate:CoA ligase (GDP-forming) (MNXR55927_i), EC 6.2.1.4
   H(+) + CoA + succinate(2-) + GTP <=> GDP(2-) + phosphate + succinyl-CoA(5-)  (intracellular)
   Genes: NSED_RS06570 [NSED_06505] or NSED_RS06575 [NSED_06510]

7. (R)-Methylmalonyl-CoA CoA-carbonylmutase (MNXR3604_i), EC 5.4.99.2
   succinyl-CoA(5-) <=> (R)-methylmalonyl-CoA(5-)  (intracellular)
   Genes: NSED_RS05520 [NSED_05460] or NSED_RS05580 [NSED_05515]

8. Methylmalonyl-CoA epimerase (MNXR3601_i), EC 5.1.99.1
   (R)-methylmalonyl-CoA(5-) <=> (S)-methylmalonyl-CoA(5-)  (intracellular)
   Genes: mce [NSED_05435]